glutathione-peroxide redox reactions in Saccharina japonica
Subsystem of sjapgem S.japonica carotenoid curated, a genome-scale metabolic model of Saccharina japonica. It holds 3 reactions and 13 genes.

1. phospholipid-hydroperoxide glutathione peroxidase
   2 glutathione + a hydroperoxy-fatty-acyl-[lipid] => glutathione disulfide + a hydroxy-fatty-acyl-[lipid] + H2O  (cytosol)
   Genes: SJ01572

2. glutathione reductase
   glutathione disulfide + NADPH + H+ => 2 glutathione + NADP+  (cytosol)
   Genes: (SJ17355) or (SJ22541)

3. glutathione peroxidase
   2 glutathione + hydrogen peroxide => glutathione disulfide + 2 H2O  (cytosol)
   Genes: (SJ01572) or (SJ12662) or (SJ17873) or (SJ16746) or (SJ06139) or (SJ02437) or (SJ20157) or (SJ21059) or (SJ14909) or (SJ12557) or (SJ08182)

Genes: SJ01572, SJ12662, SJ17873, SJ16746, SJ06139, SJ02437, SJ20157, SJ21059, SJ14909, SJ12557, SJ08182, SJ17355, SJ22541